Organism: Alkalilimnicola ehrlichii MLHE-1, genome GCF_000014785.1 (Gammaproteobacteria); 15 of 15 orthologous groups of one pathway present.

- AccA, Acetyl-CoA carboxylase alpha subunit (COG0825; EC 6.4.1.2): MLG_RS09370 (WP_011629581.1, 318 aa)
- AccB, Biotin carboxyl carrier protein (COG0511): MLG_RS00135 (WP_011627780.1, 154 aa)
- AccC, Biotin carboxylase (COG0439; EC 6.3.4.14): MLG_RS00140 (WP_011627781.1, 447 aa), MLG_RS04675 (WP_011628656.1, 433 aa), MLG_RS07525 (WP_011629219.1, 407 aa), MLG_RS08780 (WP_011629460.1, 432 aa), MLG_RS09740 (WP_011629653.1, 432 aa)
- AccD, Acetyl-CoA carboxylase beta subunit (COG0777; EC 6.4.1.2): MLG_RS06315 (WP_011628982.1, 311 aa)
- FabD, Malonyl CoA-acyl carrier protein transacylase (COG0331; EC 2.3.1.39): MLG_RS07260 (WP_011629166.1, 314 aa)
- FabH, 3-oxoacyl-[acyl-carrier-protein] synthase III (COG0332; EC 2.3.1.41;EC 2.3.1.180): MLG_RS07265 (WP_011629167.1, 323 aa)
- FabG, 3-oxoacyl-[acyl-carrier-protein] reductase (COG1028; EC 1.1.1.100): MLG_RS04665 (WP_011628654.1, 252 aa), MLG_RS05100 (WP_011628742.1, 247 aa), MLG_RS06750 (WP_011629066.1, 239 aa), MLG_RS07155 (WP_011629145.1, 260 aa), MLG_RS07255 (WP_011629165.1, 251 aa), MLG_RS10690 (WP_011629845.1, 275 aa), MLG_RS12565 (WP_011630219.1, 248 aa)
- FabA, 3-hydroxymyristoyl/3-hydroxydecanoyl-[acyl carrier protein] dehydratase (COG0764; EC 4.2.1.59): MLG_RS07025 (WP_011629118.1, 176 aa), MLG_RS09420 (WP_011629591.1, 155 aa)
- FabI, Enoyl-[acyl-carrier-protein] reductase (COG0623; EC 1.3.1.9): MLG_RS11530 (WP_011630013.1, 263 aa), MLG_RS12020 (WP_011630112.1, 258 aa)
- FabB, 3-oxoacyl-[acyl-carrier-protein] synthase (COG0304; EC 2.3.1.41): MLG_RS07020 (WP_011629117.1, 405 aa), MLG_RS07245 (WP_011629163.1, 412 aa)
- PaaJ, Acetyl-CoA acetyltransferase (COG0183; EC 2.3.1.9): MLG_RS03550 (WP_011628437.1, 395 aa), MLG_RS10695 (WP_011629846.1, 438 aa), MLG_RS10775 (WP_011629861.1, 396 aa), MLG_RS13685 (WP_011630439.1, 394 aa)
- FadB, 3-hydroxyacyl-CoA dehydrogenase (COG1250; EC 1.1.1.35): MLG_RS10700 (WP_011629847.1, 714 aa), MLG_RS15880 (WP_011629862.1, 805 aa)
- CaiD, Enoyl-CoA hydratase/carnithine racemase (COG1024; EC 4.2.1.17;EC 4.2.1.149): MLG_RS08140 (WP_011629335.1, 375 aa), MLG_RS10230 (WP_011629749.1, 575 aa), MLG_RS10700 (WP_011629847.1, 714 aa), MLG_RS15880 (WP_011629862.1, 805 aa)
- CaiA, Acyl-CoA dehydrogenase (COG1960; EC 1.3.99.-): MLG_RS08775 (WP_011629459.1, 559 aa), MLG_RS10770 (WP_011629860.1, 824 aa), MLG_RS10790 (WP_232209249.1, 775 aa)
- AcpP, Acyl carrier protein (COG0236): MLG_RS00655 (WP_041717850.1, 84 aa), MLG_RS05315 (WP_011628784.1, 98 aa), MLG_RS07250 (WP_011629164.1, 79 aa), MLG_RS13115 (WP_011630327.1, 81 aa)

Pathway or system: Fatty acids biosynthesis.
